A KEGG organism pathway
Organism: Treponema ruminis (Prokaryotes > Bacteria > Spirochaetota > Treponema)
Derived from the reference map by orthology, which does not show that the pathway is active here.

[Reactions]
  UDP-N-acetyl-D-glucosamine + di-trans,poly-cis-Undecaprenyl phosphate => N-Acetyl-alpha-D-glucosaminyl-diphospho-ditrans,octacis-undecaprenol. UDP-N-acetyl-D-glucosamine + di-trans,poly-cis-Undecaprenyl phosphate <=> N-Acetyl-alpha-D-glucosaminyl-diphospho-ditrans,octacis-undecaprenol + UMP (R12859, EC 2.7.8.33). Catalysed by UDP-GlcNAc:undecaprenyl-phosphate/decaprenyl-phosphate GlcNAc-1-phosphate transferase: DYE50_04475.
  N-Acetyl-alpha-D-glucosaminyl-diphospho-ditrans,octacis-undecaprenol + UDP-N-acetyl-D-mannosamine => N-Acetyl-beta-D-mannosaminyl-(1->4)-N-acetyl-alpha-D-glucosaminyl-diphospho-ditrans,octacis-undecaprenol. UDP-N-acetyl-D-mannosamine + N-Acetyl-alpha-D-glucosaminyl-diphospho-ditrans,octacis-undecaprenol <=> N-Acetyl-beta-D-mannosaminyl-(1->4)-N-acetyl-alpha-D-glucosaminyl-diphospho-ditrans,octacis-undecaprenol + UDP (R06129, EC 2.4.1.187). Catalysed by N-acetylglucosaminyldiphosphoundecaprenol N-acetyl-beta-D-mannosaminyltransferase: DYE50_02275.
  UDP-D-glucose + 1,2-Diacyl-sn-glycerol => alpha-Glc-DAG. UDP-D-glucose + 1,2-Diacyl-sn-glycerol <=> UDP + alpha-Glc-DAG (R12902, EC 2.4.1.337). Catalysed by 1,2-diacylglycerol 3-alpha-glucosyltransferase: DYE50_08010.

Name of this pathway: Teichoic acid biosynthesis - Treponema ruminis
KEGG pathway tri00552
Class: Metabolism > Glycan biosynthesis and metabolism
